Organism: Quercus lobata
Source: MapMan bin assignment (PLAZA 5.0)

Genes assigned to this bin (2):
- LOC115987299 (peroxisomal 2,4-dienoyl-CoA reductase-like)
- QL11p013743

MapMan bin: Lipid metabolism > lipid degradation > fatty acid degradation > auxiliary degradation activities > dienoyl-CoA reductase
Identifier: 5.7.3.5.3
Parent bin: Lipid metabolism > lipid degradation > fatty acid degradation > auxiliary degradation activities
